Estrogen biosynthesis in Pan troglodytes

Class: Steroid biosynthesis. Proteins placed by automatic annotation (unreviewed entries).

Member: 17beta-estradiol 17-dehydrogenase (EC 1.1.1.62). Genes: HSD17B1 (H2QD23)
  17beta-estradiol + NADP(+) = estrone + NADPH + H(+) [RHEA:24616]
  17beta-estradiol + NAD(+) = estrone + NADH + H(+) [RHEA:24612]
